MapMan bin: Protein homeostasis > ubiquitin-proteasome system > ubiquitin-fold protein conjugation > SUMO conjugation (sumoylation) > SUMO activating E1 heterodimer
Species: Arabidopsis thaliana
Database: MapMan bin assignment (MapMan store resource 532)
Identifier: 19.2.2.2.2
Parent bin: Protein homeostasis > ubiquitin-proteasome system > ubiquitin-fold protein conjugation > SUMO conjugation (sumoylation)
Child terms with annotated genes: Protein homeostasis > ubiquitin-proteasome system > ubiquitin-fold protein conjugation > SUMO conjugation (sumoylation) > SUMO activating E1 heterodimer > small component SAE1 (2); Protein homeostasis > ubiquitin-proteasome system > ubiquitin-fold protein conjugation > SUMO conjugation (sumoylation) > SUMO activating E1 heterodimer > large component SAE2 (1)

Protein homeostasis > ubiquitin-proteasome system > ubiquitin-fold protein conjugation > SUMO conjugation (sumoylation) > SUMO activating E1 heterodimer > small component SAE1 (2):
- SAE1A (SUMO-activating enzyme 1A)
- SAE1B

Protein homeostasis > ubiquitin-proteasome system > ubiquitin-fold protein conjugation > SUMO conjugation (sumoylation) > SUMO activating E1 heterodimer > large component SAE2 (1):
- SAE2 (SUMO-activating enzyme 2)
